Coenzyme metabolism > iron-sulfur cluster assembly machinery > mitochondrial ISC system > export machinery > transport protein (ATM)
Utricularia gibba, MapMan bin assignment (PLAZA 5.0)

Identifier: 7.11.2.3.1
Parent bin: Coenzyme metabolism > iron-sulfur cluster assembly machinery > mitochondrial ISC system > export machinery

Genes assigned to this bin (1):
- unitig_62.g23946
